Organism: Hydrogenophaga PBC, genome GCF_000263795.2 (Betaproteobacteria); 11 of 12 orthologous groups of one pathway present.

- ModA, ABC-type molybdate transport system, periplasmic component (COG0725): Q5W_RS10765 (WP_009520078.1, 228 aa), Q5W_RS12405 (WP_009519103.1, 248 aa), Q5W_RS22585 (WP_009519462.1, 251 aa), Q5W_RS26530 (WP_250637357.1, 207 aa), Q5W_RS26535 (WP_250637358.1, 154 aa)
- ModB, ABC-type molybdate transport system, permease component (COG4149): Q5W_RS22590 (WP_069903075.1, 223 aa)
- MoaA, GTP 3',8-cyclase MoaA (COG2896; EC 4.1.99.22): Q5W_RS08050 (WP_009519549.1, 371 aa)
- MoaC, Molybdenum cofactor biosynthesis enzyme MoaC (COG0315; EC 4.6.1.17): Q5W_RS19235 (WP_050980750.1, 144 aa)
- MoaE, Molybdopterin synthase catalytic subunit MoaE (COG0314; EC 2.8.1.12): Q5W_RS08695 (WP_009520655.1, 159 aa)
- MoaD, Molybdopterin synthase sulfur carrier subunit MoaD (COG1977; EC 2.8.1.12): Q5W_RS08690 (WP_009520654.1, 84 aa)
- MobA, Molybdopterin-guanine dinucleotide biosynthesis protein A (COG0746; EC 2.7.7.77): Q5W_RS08045 (WP_009519548.1, 209 aa)
- MobB, Molybdopterin-guanine dinucleotide biosynthesis adapter protein (COG1763): Q5W_RS08680 (WP_009520652.1, 177 aa)
- ThiF, Molybdopterin biosynthesis adenylyltransferase (COG0476; EC 2.7.7.80): Q5W_RS16505 (WP_009520604.1, 255 aa)
- MoeA, Molybdopterin Mo-transferase (COG0303; EC 2.10.1.1): Q5W_RS08040 (WP_009519547.1, 424 aa), Q5W_RS08685 (WP_009520653.1, 427 aa)
- MoaB, Molybdopterin adenylyltransferase MoaB/MogA (COG0521; EC 2.7.7.75): Q5W_RS13745 (WP_009520192.1, 200 aa)
Not found in this genome: ModC (COG4148)

Pathway or system: Molybdopterin biosynthesis.
